Cellular respiration > glycolysis > cytosolic glycolysis > phosphoglycerate mutase
Brachypodium distachyon, MapMan bin assignment (PLAZA 5.0)

Identifier: 2.1.1.6
Parent bin: Cellular respiration > glycolysis > cytosolic glycolysis

Genes assigned to this bin (3):
- LOC100821392 (phosphoglycerate mutase-like protein AT74H)
- LOC100822422 (phosphoglycerate mutase-like protein AT74H)
- LOC100837748 (phosphoglycerate mutase-like protein AT74H)
